Solute transport > porins > outer membrane porin (OEP21)
Triticum turgidum, MapMan bin assignment (PLAZA 5.0)

Identifier: 24.4.2
Parent bin: Solute transport > porins

Genes assigned to this bin (1):
- TRITD6Av1G226750
